Organism: Amaranthus hypochondriacus
Source: PlantRegMap
Method: promoter scan with the factor's binding motif, no further support

Genes with the motif in their promoter (1427):
AHYPO_015373, AHYPO_008837, AHYPO_005839, AHYPO_010977, AHYPO_015614, AHYPO_003801, AHYPO_011060, AHYPO_009196, AHYPO_022374, AHYPO_008558, AHYPO_007253, AHYPO_002247, AHYPO_005039, AHYPO_004165, AHYPO_008601, AHYPO_011729, AHYPO_009811, AHYPO_004166, AHYPO_007731, AHYPO_012014, AHYPO_009350, AHYPO_006140, AHYPO_008197, AHYPO_011085, AHYPO_022565,
AHYPO_009937, AHYPO_007103, AHYPO_006123, AHYPO_015656, AHYPO_017823, AHYPO_008906, AHYPO_015705, AHYPO_008168, AHYPO_009412, AHYPO_008460, AHYPO_009940, AHYPO_007614, AHYPO_007968, AHYPO_015674, AHYPO_003930, AHYPO_007220, AHYPO_022566, AHYPO_015066, AHYPO_007563, AHYPO_006426, AHYPO_016416, AHYPO_014864, AHYPO_016301, AHYPO_007686, AHYPO_000402,
AHYPO_015618, AHYPO_006092, AHYPO_003392, AHYPO_022881, AHYPO_003227, AHYPO_019695, AHYPO_011798, AHYPO_022863, AHYPO_013787, AHYPO_011968, AHYPO_021281, AHYPO_014516, AHYPO_006201, AHYPO_005119, AHYPO_007209, AHYPO_022972, AHYPO_007967, AHYPO_000114, AHYPO_002709, AHYPO_005477, AHYPO_020451, AHYPO_011546, AHYPO_015002, AHYPO_002721, AHYPO_022762,
AHYPO_011036, AHYPO_022313, AHYPO_005929, AHYPO_007248, AHYPO_007359, AHYPO_014495, AHYPO_000624, AHYPO_014658, AHYPO_019769, AHYPO_017986, AHYPO_010340, AHYPO_016997, AHYPO_002093, AHYPO_006578, AHYPO_007508, AHYPO_019653, AHYPO_010128, AHYPO_005526, AHYPO_017688, AHYPO_019063, AHYPO_000500, AHYPO_001565, AHYPO_006311, AHYPO_000859, AHYPO_011835,
AHYPO_012639, AHYPO_011049, AHYPO_001808, AHYPO_009252, AHYPO_002617, AHYPO_002820, AHYPO_002154, AHYPO_003416, AHYPO_008928, AHYPO_007504, AHYPO_002394, AHYPO_008560, AHYPO_015130, AHYPO_020315, AHYPO_008830, AHYPO_002486, AHYPO_009439, AHYPO_010882, AHYPO_003981, AHYPO_019174, AHYPO_009321, AHYPO_015657, AHYPO_008417, AHYPO_014883, AHYPO_020517,
AHYPO_007545, AHYPO_014023, AHYPO_014045, AHYPO_018767, AHYPO_014188, AHYPO_002282, AHYPO_013072, AHYPO_018662, AHYPO_012046, AHYPO_009950, AHYPO_007692, AHYPO_002918, AHYPO_018493, AHYPO_004982, AHYPO_002952, AHYPO_005386, AHYPO_018260, AHYPO_017576, AHYPO_003243, AHYPO_004687, AHYPO_018968, AHYPO_002686, AHYPO_014175, AHYPO_020979, AHYPO_004834,
AHYPO_014288, AHYPO_019685, AHYPO_006169, AHYPO_000943, AHYPO_015390, AHYPO_000910, AHYPO_018393, AHYPO_001804, AHYPO_017555, AHYPO_002196, AHYPO_013469, AHYPO_019242, AHYPO_014861, AHYPO_009565, AHYPO_010776, AHYPO_011431, AHYPO_019350, AHYPO_013550, AHYPO_010122, AHYPO_000441, AHYPO_020876, AHYPO_009540, AHYPO_002258, AHYPO_019013, AHYPO_018562,
AHYPO_017079, AHYPO_006029, AHYPO_021448, AHYPO_005806, AHYPO_021298, AHYPO_010731, AHYPO_006885, AHYPO_015658, AHYPO_004979, AHYPO_004335, AHYPO_016548, AHYPO_017548, AHYPO_018443, AHYPO_021995, AHYPO_005362, AHYPO_012436, AHYPO_002180, AHYPO_001330, AHYPO_002361, AHYPO_012190, AHYPO_000631, AHYPO_007115, AHYPO_000244, AHYPO_018511, AHYPO_015791,
AHYPO_008451, AHYPO_000063, AHYPO_020518, AHYPO_019226, AHYPO_008804, AHYPO_016266, AHYPO_019448, AHYPO_021643, AHYPO_011961, AHYPO_004478, AHYPO_019784, AHYPO_009847, AHYPO_010587, AHYPO_022666, AHYPO_003702, AHYPO_002494, AHYPO_009728, AHYPO_015606, AHYPO_022268, AHYPO_001189, AHYPO_008512, AHYPO_022115, AHYPO_000163, AHYPO_018336, AHYPO_015857,
AHYPO_009916, AHYPO_015910, AHYPO_019708, AHYPO_015144, AHYPO_013926, AHYPO_017856, AHYPO_016294, AHYPO_009815, AHYPO_003283, AHYPO_005643, AHYPO_020915, AHYPO_022116, AHYPO_006178, AHYPO_019656, AHYPO_020186, AHYPO_011685, AHYPO_012970, AHYPO_020209, AHYPO_016353, AHYPO_004126, AHYPO_016501, AHYPO_000104, AHYPO_012723, AHYPO_000066, AHYPO_000283,
AHYPO_019454, AHYPO_002474, AHYPO_002568, AHYPO_005349, AHYPO_008035, AHYPO_015154, AHYPO_022379, AHYPO_018643, AHYPO_006588, AHYPO_021101, AHYPO_002872, AHYPO_017758, AHYPO_008949, AHYPO_017444, AHYPO_002380, AHYPO_008913, AHYPO_018830, AHYPO_015406, AHYPO_014639, AHYPO_021035, AHYPO_021393, AHYPO_018018, AHYPO_016640, AHYPO_014778, AHYPO_012898,
AHYPO_009515, AHYPO_014996, AHYPO_004836, AHYPO_016966, AHYPO_001558, AHYPO_002624, AHYPO_019194, AHYPO_019266, AHYPO_006744, AHYPO_006568, AHYPO_016830, AHYPO_019310, AHYPO_019010, AHYPO_004544, AHYPO_021584, AHYPO_016593, AHYPO_022528, AHYPO_021070, AHYPO_005355, AHYPO_018189, AHYPO_012776, AHYPO_022212, AHYPO_010932, AHYPO_020145, AHYPO_009219,
AHYPO_011399, AHYPO_001507, AHYPO_017937, AHYPO_016173, AHYPO_016279, AHYPO_013311, AHYPO_019550, AHYPO_008894, AHYPO_011173, AHYPO_000484, AHYPO_018026, AHYPO_007566, AHYPO_009325, AHYPO_011032, AHYPO_019630, AHYPO_004395, AHYPO_016912, AHYPO_015911, AHYPO_012210, AHYPO_014052, AHYPO_020809, AHYPO_004860, AHYPO_007573, AHYPO_006740, AHYPO_019668,
AHYPO_004824, AHYPO_003956, AHYPO_005623, AHYPO_012795, AHYPO_021802, AHYPO_004636, AHYPO_012584, AHYPO_021023, AHYPO_020761, AHYPO_011877, AHYPO_010518, AHYPO_019444, AHYPO_004148, AHYPO_008407, AHYPO_019058, AHYPO_008577, AHYPO_006001, AHYPO_008151, AHYPO_003257, AHYPO_007822, AHYPO_019439, AHYPO_019085, AHYPO_006125, AHYPO_015475, AHYPO_008630,
AHYPO_022833, AHYPO_022446, AHYPO_015411, AHYPO_021540, AHYPO_013145, AHYPO_001772, AHYPO_010752, AHYPO_016843, AHYPO_005356, AHYPO_010449, AHYPO_021912, AHYPO_006674, AHYPO_013854, AHYPO_016785, AHYPO_000444, AHYPO_000354, AHYPO_018225, AHYPO_011813, AHYPO_018276, AHYPO_018849, AHYPO_011153, AHYPO_022530, AHYPO_006397, AHYPO_015774, AHYPO_005988,
AHYPO_000493, AHYPO_011700, AHYPO_020625, AHYPO_009024, AHYPO_017322, AHYPO_007509, AHYPO_000159, AHYPO_017844, AHYPO_000147, AHYPO_015707, AHYPO_010304, AHYPO_019185, AHYPO_000160, AHYPO_013506, AHYPO_014822, AHYPO_015912, AHYPO_000412, AHYPO_014638, AHYPO_017071, AHYPO_004819, AHYPO_020716, AHYPO_012775, AHYPO_006850, AHYPO_007797, AHYPO_012918,
AHYPO_007717, AHYPO_020962, AHYPO_007569, AHYPO_007825, AHYPO_007363, AHYPO_004914, AHYPO_013127, AHYPO_004159, AHYPO_015284, AHYPO_014647, AHYPO_021221, AHYPO_007685, AHYPO_004137, AHYPO_020990, AHYPO_003737, AHYPO_007846, AHYPO_013187, AHYPO_009352, AHYPO_008248, AHYPO_011198, AHYPO_016018, AHYPO_020009, AHYPO_012570, AHYPO_022387, AHYPO_020157,
AHYPO_007455, AHYPO_015620, AHYPO_000055, AHYPO_018523, AHYPO_021638, AHYPO_008939, AHYPO_006339, AHYPO_015074, AHYPO_012545, AHYPO_005622, AHYPO_015081, AHYPO_001033, AHYPO_003153, AHYPO_004732, AHYPO_004679, AHYPO_010537, AHYPO_000647, AHYPO_015099, AHYPO_013880, AHYPO_016449, AHYPO_010369, AHYPO_008955, AHYPO_010232, AHYPO_007877, AHYPO_017457,
AHYPO_005724, AHYPO_022469, AHYPO_001976, AHYPO_001725, AHYPO_014905, AHYPO_019979, AHYPO_017064, AHYPO_010516, AHYPO_012583, AHYPO_004115, AHYPO_020779, AHYPO_013005, AHYPO_008568, AHYPO_002427, AHYPO_000255, AHYPO_021533, AHYPO_011849, AHYPO_009208, AHYPO_008129, AHYPO_016556, AHYPO_001357, AHYPO_007298, AHYPO_022663, AHYPO_018278, AHYPO_017564,
AHYPO_003012, AHYPO_020882, AHYPO_020881, AHYPO_004964, AHYPO_009218, AHYPO_012148, AHYPO_003870, AHYPO_018204, AHYPO_011037, AHYPO_003799, AHYPO_002587, AHYPO_002848, AHYPO_017707, AHYPO_000598, AHYPO_009013, AHYPO_017816, AHYPO_000115, AHYPO_007106, AHYPO_010775, AHYPO_008309, AHYPO_000903, AHYPO_009106, AHYPO_004651, AHYPO_006338, AHYPO_016500,
AHYPO_013285, AHYPO_013269, AHYPO_016750, AHYPO_022597, AHYPO_012773, AHYPO_001766, AHYPO_014951, AHYPO_020725, AHYPO_018769, AHYPO_007441, AHYPO_012766, AHYPO_007275, AHYPO_003939, AHYPO_005116, AHYPO_010028, AHYPO_021253, AHYPO_001445, AHYPO_019160, AHYPO_003415, AHYPO_001209, AHYPO_011053, AHYPO_021028, AHYPO_011387, AHYPO_002291, AHYPO_007328,
AHYPO_022758, AHYPO_017085, AHYPO_014209, AHYPO_000304, AHYPO_010123, AHYPO_002860, AHYPO_006289, AHYPO_014238, AHYPO_021296, AHYPO_017301, AHYPO_020431, AHYPO_021858, AHYPO_004707, AHYPO_014664, AHYPO_014649, AHYPO_002070, AHYPO_008708, AHYPO_005475, AHYPO_003958, AHYPO_020863, AHYPO_022569, AHYPO_013558, AHYPO_017161, AHYPO_005709, AHYPO_001050,
AHYPO_010867, AHYPO_021384, AHYPO_011321, AHYPO_003834, AHYPO_012038, AHYPO_005978, AHYPO_020117, AHYPO_009557, AHYPO_022531, AHYPO_002729, AHYPO_012422, AHYPO_013477, AHYPO_003209, AHYPO_017352, AHYPO_019371, AHYPO_020054, AHYPO_017166, AHYPO_011949, AHYPO_021564, AHYPO_018630, AHYPO_017456, AHYPO_008825, AHYPO_013223, AHYPO_013279, AHYPO_006743,
AHYPO_022732, AHYPO_017186, AHYPO_001911, AHYPO_021602, AHYPO_020410, AHYPO_005326, AHYPO_013702, AHYPO_019738, AHYPO_006900, AHYPO_013650, AHYPO_012168, AHYPO_007684, AHYPO_012472, AHYPO_021754, AHYPO_021681, AHYPO_016257, AHYPO_014398, AHYPO_022760, AHYPO_010381, AHYPO_007427, AHYPO_005352, AHYPO_003651, AHYPO_002991, AHYPO_007266, AHYPO_018302,
AHYPO_006170, AHYPO_011005, AHYPO_022365, AHYPO_005218, AHYPO_009098, AHYPO_019105, AHYPO_000156, AHYPO_002483, AHYPO_015244, AHYPO_002423, AHYPO_005432, AHYPO_015084, AHYPO_004467, AHYPO_010265, AHYPO_003337, AHYPO_001943, AHYPO_009087, AHYPO_005341, AHYPO_004835, AHYPO_021775, AHYPO_006818, AHYPO_008281, AHYPO_016847, AHYPO_007186, AHYPO_004438,
AHYPO_019931, AHYPO_022275, AHYPO_018115, AHYPO_008707, AHYPO_008597, AHYPO_008673, AHYPO_015172, AHYPO_000226, AHYPO_011591, AHYPO_007955, AHYPO_016955, AHYPO_008692, AHYPO_000937, AHYPO_020671, AHYPO_018413, AHYPO_015568, AHYPO_006517, AHYPO_013734, AHYPO_013295, AHYPO_006518, AHYPO_006833, AHYPO_001980, AHYPO_019926, AHYPO_018610, AHYPO_002638,
AHYPO_007902, AHYPO_009358, AHYPO_001955, AHYPO_015711, AHYPO_016019, AHYPO_018810, AHYPO_015588, AHYPO_000835, AHYPO_011469, AHYPO_002217, AHYPO_017287, AHYPO_017709, AHYPO_010799, AHYPO_011521, AHYPO_011319, AHYPO_007578, AHYPO_003093, AHYPO_009736, AHYPO_004125, AHYPO_014396, AHYPO_014259, AHYPO_022931, AHYPO_020918, AHYPO_020989, AHYPO_013101,
AHYPO_016838, AHYPO_020783, AHYPO_006879, AHYPO_018700, AHYPO_012535, AHYPO_009065, AHYPO_021839, AHYPO_007450, AHYPO_020686, AHYPO_009357, AHYPO_002209, AHYPO_001378, AHYPO_016537, AHYPO_022735, AHYPO_001806, AHYPO_015737, AHYPO_004172, AHYPO_013806, AHYPO_017506, AHYPO_013939, AHYPO_007381, AHYPO_003754, AHYPO_020022, AHYPO_004547, AHYPO_005763,
AHYPO_022751, AHYPO_009626, AHYPO_002807, AHYPO_002831, AHYPO_001470, AHYPO_018107, AHYPO_011309, AHYPO_018172, AHYPO_015276, AHYPO_020763, AHYPO_009843, AHYPO_001925, AHYPO_000843, AHYPO_007127, AHYPO_015535, AHYPO_010839, AHYPO_022786, AHYPO_022567, AHYPO_010827, AHYPO_019491, AHYPO_015870, AHYPO_014439, AHYPO_002253, AHYPO_009434, AHYPO_015016,
AHYPO_004996, AHYPO_015621, AHYPO_021273, AHYPO_004709, AHYPO_013660, AHYPO_000175, AHYPO_018980, AHYPO_020769, AHYPO_019780, AHYPO_003104, AHYPO_008293, AHYPO_001147, AHYPO_014057, AHYPO_022869, AHYPO_006880, AHYPO_017735, AHYPO_008674, AHYPO_018461, AHYPO_012670, AHYPO_008835, AHYPO_016058, AHYPO_016524, AHYPO_018417, AHYPO_001333, AHYPO_012667,
AHYPO_017899, AHYPO_011365, AHYPO_021883, AHYPO_020445, AHYPO_006586, AHYPO_016690, AHYPO_003761, AHYPO_014532, AHYPO_014466, AHYPO_022261, AHYPO_000774, AHYPO_018714, AHYPO_019778, AHYPO_005058, AHYPO_009115, AHYPO_005971, AHYPO_000057, AHYPO_015874, AHYPO_009788, AHYPO_002763, AHYPO_014670, AHYPO_018371, AHYPO_000934, AHYPO_016687, AHYPO_016314,
AHYPO_004018, AHYPO_010800, AHYPO_017160, AHYPO_005935, AHYPO_008699, AHYPO_010900, AHYPO_013452, AHYPO_018262, AHYPO_003156, AHYPO_015128, AHYPO_013030, AHYPO_004001, AHYPO_021518, AHYPO_002324, AHYPO_007698, AHYPO_006520, AHYPO_012130, AHYPO_016117, AHYPO_012084, AHYPO_011763, AHYPO_019928, AHYPO_004916, AHYPO_015285, AHYPO_008945, AHYPO_006751,
AHYPO_013236, AHYPO_015369, AHYPO_006079, AHYPO_017467, AHYPO_002761, AHYPO_006298, AHYPO_018655, AHYPO_005578, AHYPO_006759, AHYPO_013851, AHYPO_005149, AHYPO_007710, AHYPO_018181, AHYPO_001283, AHYPO_010140, AHYPO_022211, AHYPO_003491, AHYPO_001296, AHYPO_022842, AHYPO_010891, AHYPO_005427, AHYPO_019473, AHYPO_016331, AHYPO_015863, AHYPO_017702,
AHYPO_013341, AHYPO_013578, AHYPO_006229, AHYPO_009726, AHYPO_014784, AHYPO_007626, AHYPO_021739, AHYPO_016255, AHYPO_001461, AHYPO_012330, AHYPO_018015, AHYPO_002579, AHYPO_019669, AHYPO_001797, AHYPO_008783, AHYPO_015351, AHYPO_013490, AHYPO_003171, AHYPO_008581, AHYPO_018601, AHYPO_016376, AHYPO_000562, AHYPO_008393, AHYPO_013450, AHYPO_018730,
AHYPO_011802, AHYPO_020275, AHYPO_003959, AHYPO_017606, AHYPO_001418, AHYPO_015217, AHYPO_008241, AHYPO_022278, AHYPO_011523, AHYPO_013859, AHYPO_013179, AHYPO_021443, AHYPO_022342, AHYPO_022215, AHYPO_007273, AHYPO_015770, AHYPO_003778, AHYPO_006686, AHYPO_006656, AHYPO_011398, AHYPO_011853, AHYPO_007480, AHYPO_002299, AHYPO_021556, AHYPO_007114,
AHYPO_000103, AHYPO_010685, AHYPO_020901, AHYPO_018901, AHYPO_014880, AHYPO_017229, AHYPO_003328, AHYPO_014066, AHYPO_000681, AHYPO_012410, AHYPO_005502, AHYPO_017463, AHYPO_009602, AHYPO_015916, AHYPO_018041, AHYPO_001159, AHYPO_013492, AHYPO_019404, AHYPO_016897, AHYPO_016036, AHYPO_022789, AHYPO_020210, AHYPO_009111, AHYPO_015941, AHYPO_011195,
AHYPO_016115, AHYPO_007162, AHYPO_022629, AHYPO_004797, AHYPO_008761, AHYPO_014349, AHYPO_005909, AHYPO_001114, AHYPO_014546, AHYPO_003298, AHYPO_007426, AHYPO_009707, AHYPO_001934, AHYPO_003502, AHYPO_001650, AHYPO_021116, AHYPO_003404, AHYPO_017745, AHYPO_008968, AHYPO_004818, AHYPO_007113, AHYPO_020610, AHYPO_020955, AHYPO_021946, AHYPO_014479,
AHYPO_022736, AHYPO_014686, AHYPO_017818, AHYPO_006083, AHYPO_015826, AHYPO_009721, AHYPO_013911, AHYPO_016137, AHYPO_013841, AHYPO_006062, AHYPO_006873, AHYPO_010092, AHYPO_013765, AHYPO_013175, AHYPO_001641, AHYPO_013908, AHYPO_010315, AHYPO_002428, AHYPO_021362, AHYPO_000834, AHYPO_016667, AHYPO_010263, AHYPO_009200, AHYPO_018775, AHYPO_004538,
AHYPO_019658, AHYPO_013009, AHYPO_008537, AHYPO_009597, AHYPO_006528, AHYPO_001574, AHYPO_000537, AHYPO_013475, AHYPO_021255, AHYPO_011623, AHYPO_002402, AHYPO_017733, AHYPO_000860, AHYPO_022210, AHYPO_020399, AHYPO_011580, AHYPO_021076, AHYPO_018833, AHYPO_002751, AHYPO_015117, AHYPO_008961, AHYPO_003815, AHYPO_013745, AHYPO_003308, AHYPO_012191,
AHYPO_002100, AHYPO_008067, AHYPO_009645, AHYPO_021427, AHYPO_021104, AHYPO_022178, AHYPO_021050, AHYPO_012305, AHYPO_000935, AHYPO_005442, AHYPO_020084, AHYPO_009531, AHYPO_002250, AHYPO_012720, AHYPO_005029, AHYPO_001103, AHYPO_010228, AHYPO_018447, AHYPO_005827, AHYPO_020898, AHYPO_011865, AHYPO_006221, AHYPO_014754, AHYPO_005437, AHYPO_014435,
AHYPO_012940, AHYPO_001916, AHYPO_010850, AHYPO_017347, AHYPO_016965, AHYPO_005172, AHYPO_000195, AHYPO_004245, AHYPO_008394, AHYPO_012860, AHYPO_017779, AHYPO_002355, AHYPO_009036, AHYPO_021024, AHYPO_018520, AHYPO_013497, AHYPO_019705, AHYPO_004827, AHYPO_016078, AHYPO_010927, AHYPO_002823, AHYPO_000946, AHYPO_009407, AHYPO_010526, AHYPO_010826,
AHYPO_001315, AHYPO_015964, AHYPO_006824, AHYPO_002135, AHYPO_002488, AHYPO_017885, AHYPO_001588, AHYPO_000431, AHYPO_003409, AHYPO_005480, AHYPO_006174, AHYPO_014954, AHYPO_005406, AHYPO_014561, AHYPO_022689, AHYPO_018299, AHYPO_003672, AHYPO_009881, AHYPO_000505, AHYPO_005303, AHYPO_022427, AHYPO_018909, AHYPO_018671, AHYPO_018209, AHYPO_006402,
AHYPO_009484, AHYPO_022878, AHYPO_011680, AHYPO_005069, AHYPO_013985, AHYPO_011861, AHYPO_008794, AHYPO_012653, AHYPO_019608, AHYPO_015839, AHYPO_021196, AHYPO_005919, AHYPO_018462, AHYPO_015637, AHYPO_012976, AHYPO_003656, AHYPO_001687, AHYPO_014484, AHYPO_013597, AHYPO_019748, AHYPO_018676, AHYPO_008829, AHYPO_017291, AHYPO_021970, AHYPO_004183,
AHYPO_013545, AHYPO_002852, AHYPO_011182, AHYPO_016822, AHYPO_003722, AHYPO_003874, AHYPO_013171, AHYPO_022555, AHYPO_011585, AHYPO_020021, AHYPO_013499, AHYPO_012414, AHYPO_022746, AHYPO_021308, AHYPO_010152, AHYPO_016802, AHYPO_001887, AHYPO_001049, AHYPO_016815, AHYPO_005854, AHYPO_011635, AHYPO_016580, AHYPO_017903, AHYPO_009727, AHYPO_007265,
AHYPO_009163, AHYPO_017504, AHYPO_009902, AHYPO_012353, AHYPO_014915, AHYPO_011860, AHYPO_018596, AHYPO_012865, AHYPO_009380, AHYPO_003735, AHYPO_011047, AHYPO_019323, AHYPO_018116, AHYPO_006173, AHYPO_019005, AHYPO_006622, AHYPO_016517, AHYPO_020609, AHYPO_011883, AHYPO_009539, AHYPO_013868, AHYPO_008476, AHYPO_007271, AHYPO_012299, AHYPO_007675,
AHYPO_016676, AHYPO_006606, AHYPO_006899, AHYPO_004506, AHYPO_011808, AHYPO_010110, AHYPO_017167, AHYPO_020253, AHYPO_021378, AHYPO_015042, AHYPO_011104, AHYPO_004844, AHYPO_009845, AHYPO_013458, AHYPO_019983, AHYPO_007964, AHYPO_008736, AHYPO_008314, AHYPO_008959, AHYPO_013585, AHYPO_010017, AHYPO_017543, AHYPO_003871, AHYPO_015483, AHYPO_004561,
AHYPO_001773, AHYPO_004140, AHYPO_007643, AHYPO_020276, AHYPO_014748, AHYPO_008554, AHYPO_022131, AHYPO_012205, AHYPO_005294, AHYPO_018017, AHYPO_000192, AHYPO_012335, AHYPO_021836, AHYPO_011315, AHYPO_005944, AHYPO_008354, AHYPO_016211, AHYPO_002349, AHYPO_010108, AHYPO_018016, AHYPO_013840, AHYPO_012567, AHYPO_017833, AHYPO_004120, AHYPO_006287,
AHYPO_002694, AHYPO_005273, AHYPO_005412, AHYPO_002988, AHYPO_007960, AHYPO_014829, AHYPO_021999, AHYPO_007262, AHYPO_008405, AHYPO_012031, AHYPO_010391, AHYPO_011280, AHYPO_000890, AHYPO_019282, AHYPO_019173, AHYPO_003199, AHYPO_007340, AHYPO_004984, AHYPO_004124, AHYPO_008592, AHYPO_013326, AHYPO_000649, AHYPO_011907, AHYPO_022805, AHYPO_007517,
AHYPO_007695, AHYPO_019937, AHYPO_014902, AHYPO_001383, AHYPO_009251, AHYPO_009168, AHYPO_018785, AHYPO_014697, AHYPO_008660, AHYPO_009299, AHYPO_009230, AHYPO_019136, AHYPO_006481, AHYPO_006702, AHYPO_013751, AHYPO_015494, AHYPO_016179, AHYPO_002998, AHYPO_004167, AHYPO_014548, AHYPO_015590, AHYPO_016902, AHYPO_015378, AHYPO_008141, AHYPO_009819,
AHYPO_009262, AHYPO_020940, AHYPO_017182, AHYPO_021571, AHYPO_005399, AHYPO_017159, AHYPO_009985, AHYPO_021534, AHYPO_006016, AHYPO_012327, AHYPO_010589, AHYPO_005080, AHYPO_016823, AHYPO_011603, AHYPO_018606, AHYPO_018073, AHYPO_013079, AHYPO_015064, AHYPO_022441, AHYPO_005499, AHYPO_018997, AHYPO_021245, AHYPO_000654, AHYPO_022871, AHYPO_013440,
AHYPO_014936, AHYPO_019393, AHYPO_002242, AHYPO_018840, AHYPO_011577, AHYPO_000690, AHYPO_010848, AHYPO_013082, AHYPO_016867, AHYPO_013724, AHYPO_020180, AHYPO_000876, AHYPO_005632, AHYPO_004085, AHYPO_015542, AHYPO_020526, AHYPO_002645, AHYPO_008726, AHYPO_009745, AHYPO_021049, AHYPO_012209, AHYPO_008622, AHYPO_020079, AHYPO_008086, AHYPO_001453,
AHYPO_011914, AHYPO_003194, AHYPO_022165, AHYPO_012560, AHYPO_017466, AHYPO_003557, AHYPO_013739, AHYPO_007296, AHYPO_008491, AHYPO_015183, AHYPO_020362, AHYPO_009284, AHYPO_009137, AHYPO_009080, AHYPO_003348, AHYPO_001903, AHYPO_011814, AHYPO_019751, AHYPO_002003, AHYPO_000608, AHYPO_009869, AHYPO_001859, AHYPO_004720, AHYPO_010111, AHYPO_012539,
AHYPO_001622, AHYPO_016169, AHYPO_012270, AHYPO_016084, AHYPO_020236, AHYPO_019335, AHYPO_015393, AHYPO_011652, AHYPO_022655, AHYPO_016457, AHYPO_013325, AHYPO_020012, AHYPO_017881, AHYPO_007671, AHYPO_015216, AHYPO_014386, AHYPO_011354, AHYPO_008639, AHYPO_014476, AHYPO_005369, AHYPO_014755, AHYPO_007691, AHYPO_002681, AHYPO_021535, AHYPO_018438,
AHYPO_021589, AHYPO_005465, AHYPO_020816, AHYPO_017074, AHYPO_003008, AHYPO_011183, AHYPO_001852, AHYPO_017788, AHYPO_009125, AHYPO_018841, AHYPO_001241, AHYPO_003976, AHYPO_008226, AHYPO_022470, AHYPO_002421, AHYPO_008321, AHYPO_015404, AHYPO_018472, AHYPO_001275, AHYPO_019610, AHYPO_009993, AHYPO_007523, AHYPO_006428, AHYPO_008547, AHYPO_018647,
AHYPO_002913, AHYPO_022376, AHYPO_000172, AHYPO_000961, AHYPO_008565, AHYPO_016465, AHYPO_010141, AHYPO_019717, AHYPO_019114, AHYPO_021842, AHYPO_021627, AHYPO_003575, AHYPO_001327, AHYPO_003130, AHYPO_021875, AHYPO_015113, AHYPO_019982, AHYPO_002640, AHYPO_017418, AHYPO_004254, AHYPO_008552, AHYPO_015180, AHYPO_005222, AHYPO_016480, AHYPO_008768,
AHYPO_014941, AHYPO_004131, AHYPO_005309, AHYPO_021731, AHYPO_014812, AHYPO_007919, AHYPO_019697, AHYPO_007934, AHYPO_000902, AHYPO_013261, AHYPO_006951, AHYPO_003279, AHYPO_019595, AHYPO_009140, AHYPO_002190, AHYPO_011404, AHYPO_012333, AHYPO_000345, AHYPO_012055, AHYPO_014279, AHYPO_015048, AHYPO_009418, AHYPO_022600, AHYPO_016544, AHYPO_002273,
AHYPO_004949, AHYPO_005464, AHYPO_013142, AHYPO_020486, AHYPO_008430, AHYPO_013942, AHYPO_002277, AHYPO_020364, AHYPO_003317, AHYPO_018954, AHYPO_006099, AHYPO_012913, AHYPO_014958, AHYPO_007019, AHYPO_017363, AHYPO_002079, AHYPO_003172, AHYPO_009426, AHYPO_019369, AHYPO_008296, AHYPO_006477, AHYPO_017276, AHYPO_018514, AHYPO_016100, AHYPO_006358,
AHYPO_011955, AHYPO_022994

Regulon: AHYPO_016657 targets
